Organism: Homo sapiens

Components:
1. CAPN15 (Calpain-15, UniProt O75808)
2. MERTK (Tyrosine-protein kinase Mer, UniProt Q12866)
3. NBEAL1 (Neurobeachin-like protein 1, UniProt Q6ZS30)
4. PRICKLE1 (Prickle-like protein 1, UniProt Q96MT3)
5. ANKIB1 (Ankyrin repeat and IBR domain-containing protein 1, UniProt Q9P2G1)
6. KCNE3 (Potassium voltage-gated channel subfamily E member 3, UniProt Q9Y6H6)

hu.MAP: huMAP3_05820.1
Evidence: machine learning method evidence used in automatic assertion (ECO:0008004)

Complex: Predicted complex ANKIB1-CAPN15-KCNE3-MERTK and others
Complex Portal accession: CPX-21028